Fatty acid biosynthesis in Pseudomonas vancouverensis

Class: Lipid metabolism. Proteins placed by automatic annotation (unreviewed entries).

Member: enoyl-[acyl-carrier-protein] reductase (NADH) (EC 1.3.1.9). Genes: EIY72_27360 (A0A1H2NMA1)
  a 2,3-saturated acyl-[ACP] + NAD(+) = a (2E)-enoyl-[ACP] + NADH + H(+) [RHEA:10240]
Member: 3-hydroxyacyl-[acyl-carrier-protein] dehydratase (EC 4.2.1.59); trans-2-decenoyl-[acyl-carrier-protein] isomerase (EC 5.3.3.14). Genes: fabA (EIY72_26105, A0A1H2MBS5)
  a (3R)-hydroxyacyl-[ACP] = a (2E)-enoyl-[ACP] + H2O [RHEA:13097]
  (3R)-hydroxydecanoyl-[ACP] = (2E)-decenoyl-[ACP] + H2O [RHEA:41860]
  (2E)-decenoyl-[ACP] = (3Z)-decenoyl-[ACP] [RHEA:23568]
Member: 3-oxoacyl-[acyl-carrier-protein] reductase (EC 1.1.1.100). Genes: fabG (EIY72_26385, A0A1H2MCH7)
  a (3R)-hydroxyacyl-[ACP] + NADP(+) = a 3-oxoacyl-[ACP] + NADPH + H(+) [RHEA:17397]
Member: beta-ketoacyl-[acyl-carrier-protein] synthase I (EC 2.3.1.41). Genes: EIY72_26100 (A0A1H2MC04)
  a fatty acyl-[ACP] + malonyl-[ACP] + H(+) = a 3-oxoacyl-[ACP] + holo-[ACP] + CO2 [RHEA:22836]
  (3Z)-decenoyl-[ACP] + malonyl-[ACP] + H(+) = 3-oxo-(5Z)-dodecenoyl-[ACP] + holo-[ACP] + CO2 [RHEA:54940]
Member: beta-ketoacyl-[acyl-carrier-protein] synthase I (EC 2.3.1.41); beta-ketoacyl-[acyl-carrier-protein] synthase II (EC 2.3.1.179). Genes: fabF (EIY72_26395, A0A1H2MCG2), fabF (EIY72_13570, A0A1H2MGN6)
  a fatty acyl-[ACP] + malonyl-[ACP] + H(+) = a 3-oxoacyl-[ACP] + holo-[ACP] + CO2 [RHEA:22836]
  (9Z)-hexadecenoyl-[ACP] + malonyl-[ACP] + H(+) = 3-oxo-(11Z)-octadecenoyl-[ACP] + holo-[ACP] + CO2 [RHEA:55040]
Other members. Genes: acpP (EIY72_26390, A0A1H2MDC7), EIY72_23780 (A0A1H2PBC1), EIY72_14515 (A0A1H2PBC6), EIY72_23765 (A0A1H2PBD7)
